Complex: Predicted complex C19orf47-CCDC9B-THOC1
Organism: Homo sapiens
Complex Portal accession: CPX-13354

Components:
- CCDC9B (Coiled-coil domain-containing protein 9B, UniProt Q6ZUT6)
- C19orf47 (Uncharacterized protein C19orf47, UniProt Q8N9M1)
- THOC1 (THO complex subunit 1, UniProt Q96FV9)

hu.MAP: huMAP3_03454.1
Evidence: machine learning method evidence used in automatic assertion (ECO:0008004)